# Methane metabolism - Sulfuricurvum kujiense
KEGG pathway sku00680
Organism: Sulfuricurvum kujiense (Prokaryotes > Bacteria > Campylobacterota > Sulfuricurvum)
Derived from the reference map by orthology, which does not show that the pathway is active here.
Only part of this genome's gene assignments is listed here.
Class: Metabolism > Energy metabolism

Methane is metabolized principally by methanotrophs and methanogens in the global carbon cycle. Methanotrophs consume methane as the only source of carbon, while methanogens produce methane as a metabolic byproduct. Methylotrophs, which are microorganisms that can obtain energy for growth by oxidizing one-carbon compounds, such as methanol and methane, are situated between methanotrophs and methanogens. Methanogens can obtain energy for growth by converting a limited number of substrates to methane under anaerobic conditions. Three types of methanogenic pathways are known: CO2 to methane, methanol to methane, and acetate to methane. Methanogens use 2-mercaptoethanesulfonate (CoM; coenzyme M) as the terminal methyl carrier in methanogenesis and have four enzymes for CoM biosynthesis. Coenzyme B-Coenzyme M heterodisulfide reductase (Hdr), requiring for the final reaction steps of methanogenic pathway, is divided into two types: cytoplasmic HdrABC in most methanogens and membrane-bound HdrED in Methanosarcina species. In methanotrophs and methyltrophs methane is oxidized to form formaldehyde, which is at the diverging point for further oxidation to CO2 for energy source and assimilation for biosynthesis. There are three pathways that convert formaldehyde to C2 or C3 compounds: serine pathway, ribulose monophosphate pathway, and xylulose monophosphate pathway. The first two pathways are found in prokaryotes and the third is found in yeast. As a special case of methylotrophs, various amines can be used as carbon sources in trimethylamine metabolism.

Serine biosynthesis, glycerate-3P => serine (module M00020, partly present):
(1) 3-Phospho-D-glycerate => 3-Phosphonooxypyruvate. 3-Phospho-D-glycerate + NAD+ <=> 3-Phosphonooxypyruvate + NADH + H+ (R01513, EC 1.1.1.95). Catalysed by D-3-phosphoglycerate dehydrogenase / 2-oxoglutarate reductase: Sulku_0886.
(2) 3-Phosphonooxypyruvate => O-Phospho-L-serine. Reaction R04173.
(3) O-Phospho-L-serine => L-Serine. O-Phospho-L-serine + H2O <=> L-Serine + Orthophosphate (R00582, EC 3.1.3.3). Catalysed by phosphoserine phosphatase: Sulku_1886.

Formaldehyde assimilation, xylulose monophosphate pathway (module M00344, partly present):
(1) Formaldehyde => Glycerone. Reaction R01440.
(2) Glycerone => Glycerone phosphate. Reaction R01011.
(3) Glycerone phosphate <=> D-Fructose 1,6-bisphosphate. D-Fructose 1,6-bisphosphate <=> Glycerone phosphate + D-Glyceraldehyde 3-phosphate (R01068, EC 4.1.2.13). Catalysed by fructose-bisphosphate aldolase, class II: Sulku_0633.
(4) D-Fructose 1,6-bisphosphate => D-Fructose 6-phosphate. D-Fructose 1,6-bisphosphate + H2O <=> D-Fructose 6-phosphate + Orthophosphate (R00762, EC 3.1.3.11). Catalysed by fructose-1,6-bisphosphatase I: Sulku_1411.

Further reactions:
* Glycine => L-Serine. 5,10-Methylenetetrahydrofolate + Glycine + H2O <=> Tetrahydrofolate + L-Serine (R00945, EC 2.1.2.1). Catalysed by glycine hydroxymethyltransferase: Sulku_1163, Sulku_2669.
* 2-Phospho-D-glycerate <=> Phosphoenolpyruvate. 2-Phospho-D-glycerate <=> Phosphoenolpyruvate + H2O (R00658, EC 4.2.1.11). Catalysed by enolase 1/2/3: Sulku_0046.
* Oxaloacetate => (S)-Malate. (S)-Malate + NAD+ <=> Oxaloacetate + NADH + H+ (R00342, EC 1.1.1.37). Catalysed by malate dehydrogenase: Sulku_1463.
* Acetate <=> Acetyl phosphate. ATP + Acetate <=> ADP + Acetyl phosphate (R00315, EC 2.7.2.1). Catalysed by acetate kinase: Sulku_1276.
* Acetyl phosphate <=> Acetyl-CoA. Acetyl-CoA + Orthophosphate <=> CoA + Acetyl phosphate (R00230, EC 2.3.1.8). Catalysed by phosphate acetyltransferase: Sulku_1277.
* Acetate <=> Acetyl-CoA. ATP + Acetate + CoA <=> AMP + Diphosphate + Acetyl-CoA (R00235, EC 6.2.1.1). Catalysed by acetyl-CoA synthetase: Sulku_1828.
* (2R)-3-Sulfolactate => 3-Sulfopyruvate. (2R)-3-Sulfolactate + NAD+ <=> 3-Sulfopyruvate + NADH + H+ (R07136, EC 1.1.1.37). Catalysed by malate dehydrogenase: Sulku_1463.
* D-Fructose 6-phosphate => D-Fructose 1,6-bisphosphate. ATP + D-Fructose 6-phosphate <=> ADP + D-Fructose 1,6-bisphosphate (R00756, EC 2.7.1.11). Catalysed by 6-phosphofructokinase 1: Sulku_1881.
* L-Serine => 5,10-Methylenetetrahydromethanopterin. L-Serine + 5,6,7,8-Tetrahydromethanopterin <=> 5,10-Methylenetetrahydromethanopterin + Glycine + H2O (R09099, EC 2.1.2.1). Catalysed by glycine hydroxymethyltransferase: Sulku_1163, Sulku_2669.
* 2-Phospho-D-glycerate <=> 3-Phospho-D-glycerate (R01518, EC 5.4.2.12). Catalysed by 2,3-bisphosphoglycerate-independent phosphoglycerate mutase: Sulku_0362.
* CO2 => Formate. Formate + NADP+ <=> CO2 + NADPH + H+ (R00134, EC 1.17.1.10). Catalysed by formate dehydrogenase (NADP+) beta subunit: Sulku_0269.
* Formate => CO2. Formate + NAD+ <=> H+ + CO2 + NADH (R00519, EC 1.17.1.9). Catalysed by formate dehydrogenase major subunit: Sulku_0217.
* Acetyl-CoA => Pyruvate. 2 Reduced ferredoxin + Acetyl-CoA + CO2 + 2 H+ <=> 2 Oxidized ferredoxin + Pyruvate + CoA (R01196, EC 1.2.7.1). Catalysed by pyruvate ferredoxin oxidoreductase alpha subunit: Sulku_2330; pyruvate ferredoxin oxidoreductase beta subunit: Sulku_2329; pyruvate ferredoxin oxidoreductase delta subunit: Sulku_2331.
* Pyruvate => Phosphoenolpyruvate. ATP + Pyruvate + H2O <=> AMP + Phosphoenolpyruvate + Orthophosphate (R00199, EC 2.7.9.2). Catalysed by pyruvate, water dikinase: Sulku_1042.
